# Sulfur metabolism - Nocardioides jishulii
KEGG pathway noi00920
Organism: Nocardioides jishulii (Prokaryotes > Bacteria > Actinomycetota > Nocardioides)
Projected from a reference pathway through KEGG orthologs, so not all of it need apply to this organism.
Only part of this genome's gene assignments is listed here.
Class: Metabolism > Energy metabolism

[Assimilatory sulfate reduction, sulfate => H2S (module M00176, partly present)]
Step 1: Sulfate <=> Adenylyl sulfate. ATP + Sulfate <=> Diphosphate + Adenylyl sulfate (R00529, EC 2.7.7.4). Catalysed by sulfate adenylyltransferase subunit 1: FCL41_02175; sulfate adenylyltransferase subunit 2: cysD (FCL41_02180).
Step 2: Adenylyl sulfate => 3'-Phosphoadenylyl sulfate. Reaction R00509.
Step 3: 3'-Phosphoadenylyl sulfate => Sulfite. Thioredoxin + 3'-Phosphoadenylyl sulfate <=> Thioredoxin disulfide + Sulfite + Adenosine 3',5'-bisphosphate (R02021, EC 1.8.4.8). Catalysed by phosphoadenosine phosphosulfate reductase: FCL41_09650.
Step 4: Sulfite <=> Hydrogen sulfide. Hydrogen sulfide + 6 Oxidized ferredoxin + 3 H2O <=> Sulfite + 6 Reduced ferredoxin + 6 H+ (R00859, EC 1.8.7.1). Catalysed by sulfite reductase (ferredoxin): FCL41_09645.

[Further reactions]
  Thiosulfate => Tetrathionate. 2 Thiosulfate + Decylubiquinone <=> Tetrathionate + Decylubiquinol (R07177, EC 1.8.5.2). Catalysed by thiosulfate dehydrogenase (quinone) large subunit: FCL41_09600.
  3'-Phosphoadenylyl sulfate => Adenylyl sulfate. 3'-Phosphoadenylyl sulfate + H2O <=> Adenylyl sulfate + Orthophosphate (R00508, EC 3.1.3.7). Catalysed by 3'(2'), 5'-bisphosphate nucleotidase: FCL41_03170.
  O-Succinyl-L-homoserine + Hydrogen sulfide => Succinate + L-Homocysteine. O-Succinyl-L-homoserine + Hydrogen sulfide <=> L-Homocysteine + Succinate (R01288, EC 2.5.1.48, 2.5.1.-). Catalysed by cystathionine gamma-synthase: FCL41_03315, FCL41_05405; O-succinylhomoserine sulfhydrylase: metZ (FCL41_05685).
  Thiosulfate => Sulfite. Thiosulfate + Cyanide ion <=> Sulfite + Thiocyanate (R01931, EC 2.8.1.1). Catalysed by thiosulfate/3-mercaptopyruvate sulfurtransferase: FCL41_02045, FCL41_06730.
  L-Homoserine => O-Succinyl-L-homoserine. Succinyl-CoA + L-Homoserine <=> CoA + O-Succinyl-L-homoserine (R01777, EC 2.3.1.46). Catalysed by homoserine O-acetyltransferase/O-succinyltransferase: FCL41_02080.
  Alkanesulfonate => Sulfite. Alkanesulfonate + Reduced FMN + Oxygen <=> Aldehyde + FMN + Sulfite + H2O (R07210, EC 1.14.14.5). Catalysed by FMN reductase: FCL41_02970, FCL41_08280; alkanesulfonate monooxygenase: FCL41_02965.
  Dimethyl sulfone => Methanesulfonic acid. Dimethyl sulfone + 2 Reduced FMN + 2 Oxygen <=> Methanesulfonic acid + Formaldehyde + 2 FMN + 2 H2O (R10203, EC 1.14.14.35). Catalysed by dimethylsulfone monooxygenase: sfnG (FCL41_02955).
  Methanesulfonic acid => Sulfite. Methanesulfonic acid + Reduced FMN + Oxygen <=> FMN + Sulfite + H2O + Formaldehyde (R10206, EC 1.14.14.34, 1.14.14.5). Catalysed by FMN reductase: FCL41_02970, FCL41_08280; alkanesulfonate monooxygenase: FCL41_02965.

[Other genes on the map]
  FCL41_14760: sulfate ABC transporter ATP-binding protein [K02045; EC 7.3.2.3]
  cysT (FCL41_14770): sulfate/thiosulfate transport system permease protein [K02046]
  FCL41_04120: ABC transporter ATP-binding protein [K10831; EC 7.6.2.7]
  FCL41_04130: ABC transporter permease [K15552]
  FCL41_12875: ABC transporter ATP-binding protein [K15555; EC 7.6.2.14]
  FCL41_14775: sulfate ABC transporter substrate-binding protein [K23163]
